Mycolic acid biosynthesis in Streptomyces lydicus

Class: Lipid metabolism. Proteins placed by automatic annotation (unreviewed entries).

Member: enoyl-[acyl-carrier-protein] reductase (NADH) (EC 1.3.1.9). Genes: SL103_00650 (A0A1D7VEF5), SL103_10120 (A0A1D7VJ59)
  a 2,3-saturated acyl-[ACP] + NAD(+) = a (2E)-enoyl-[ACP] + NADH + H(+) [RHEA:10240]
